Organism: Pan troglodytes

Ligands in cell-cell communication lists:
DHH: listed by ConnectomeDB2025; inferred from the human pair; PMID 33028094
SHH: listed by ConnectomeDB2025; inferred from the human pair; PMID 25535338

Receptor: GAS1